Protoheme biosynthesis in Pigmentiphaga aceris

Class: Porphyrin-containing compound metabolism. Proteins placed by automatic annotation (unreviewed entries).

Sub-pathway: protoheme from protoporphyrin-IX
Step 1 of 1: protoporphyrin ferrochelatase (EC 4.98.1.1); coproporphyrin ferrochelatase (EC 4.99.1.9). Genes: hemH (FXN63_16150, A0A5C0B365)
  heme b + 2 H(+) = protoporphyrin IX + Fe(2+) [RHEA:22584]
  Fe-coproporphyrin III + 2 H(+) = coproporphyrin III + Fe(2+) [RHEA:49572]

Not placed at a step:
Other members. Genes: FXN63_21325 (A0A5C0B0G2)
